Protein neddylation in Talaromyces rugulosus

Class: Protein modification. Proteins placed by automatic annotation (unreviewed entries).

Other members. Genes: TRUGW13939_05251 (A0A7H8QVS0), TRUGW13939_05330 (A0A7H8QW33)
